Ectoine biosynthesis in Paenirhizobium naphthalenivorans

Class: Amine and polyamine biosynthesis. Proteins placed by automatic annotation (unreviewed entries).

Sub-pathway: L-ectoine from L-aspartate 4-semialdehyde
Step 1 of 3: diaminobutyrate--2-oxoglutarate transaminase (EC 2.6.1.76). Genes: ectB (RNA01_34030, A0A512HM01)
  L-2,4-diaminobutanoate + 2-oxoglutarate = L-aspartate 4-semialdehyde + L-glutamate [RHEA:11160]
